# Monobactam biosynthesis - Streptococcus intermedius JTH08
KEGG pathway sie00261
Organism: Streptococcus intermedius JTH08 (Prokaryotes > Bacteria > Bacilli > Streptococcus)
Projected from a reference pathway through KEGG orthologs, so not all of it need apply to this organism.
Class: Metabolism > Biosynthesis of other secondary metabolites

[Reactions]
- L-Aspartate => 4-Phospho-L-aspartate. ATP + L-Aspartate <=> ADP + 4-Phospho-L-aspartate (R00480, EC 2.7.2.4). Catalysed by aspartate kinase: lysC (SCIM_0270).
- Pyruvate + L-Aspartate 4-semialdehyde => (2S,4S)-4-Hydroxy-2,3,4,5-tetrahydrodipicolinate. L-Aspartate 4-semialdehyde + Pyruvate <=> (2S,4S)-4-Hydroxy-2,3,4,5-tetrahydrodipicolinate + H2O (R10147, EC 4.3.3.7). Catalysed by 4-hydroxy-tetrahydrodipicolinate synthase: dapA (SCIM_0971).
- (2S,4S)-4-Hydroxy-2,3,4,5-tetrahydrodipicolinate => 2,3,4,5-Tetrahydrodipicolinate. 2,3,4,5-Tetrahydrodipicolinate + NAD+ + H2O <=> (2S,4S)-4-Hydroxy-2,3,4,5-tetrahydrodipicolinate + NADH + H+ (R04198, EC 1.17.1.8). Catalysed by 4-hydroxy-tetrahydrodipicolinate reductase: dapB (SCIM_1084).
- (2S,4S)-4-Hydroxy-2,3,4,5-tetrahydrodipicolinate => 2,3,4,5-Tetrahydrodipicolinate. 2,3,4,5-Tetrahydrodipicolinate + NADP+ + H2O <=> (2S,4S)-4-Hydroxy-2,3,4,5-tetrahydrodipicolinate + NADPH + H+ (R04199, EC 1.17.1.8). Catalysed by 4-hydroxy-tetrahydrodipicolinate reductase: dapB.

[Other genes on the map]
- asd (SCIM_0972): aspartate-semialdehyde dehydrogenase [K00133; EC 1.2.1.11]
